Organism: Oceanicola D3, genome GCF_006351965.1 (Alphaproteobacteria); 9 of 9 orthologous groups of one pathway present.

- LpxA, Acyl-[acyl carrier protein]--UDP-N-acetylglucosamine O-acyltransferase (COG1043; EC 2.3.1.129): FHY55_RS10655 (WP_140014174.1, 265 aa)
  a (3R)-hydroxyacyl-[ACP] + UDP-N-acetyl-alpha-D-glucosamine = a UDP-3-O-[(3R)-3-hydroxyacyl]-N-acetyl-alpha-D-glucosamine + holo-[ACP]
- LpxC, UDP-3-O-acyl-N-acetylglucosamine deacetylase (COG0774; EC 3.5.1.108): FHY55_RS08350 (WP_140013748.1, 307 aa)
  a UDP-3-O-[(3R)-3-hydroxyacyl]-N-acetyl-alpha-D-glucosamine + H2O = a UDP-3-O-[(3R)-3-hydroxyacyl]-alpha-D-glucosamine + acetate
- LpxD, UDP-3-O-[3-hydroxymyristoyl] glucosamine N-acyltransferase (COG1044; EC 2.3.1.191): FHY55_RS10320 (WP_140016079.1, 359 aa)
  a UDP-3-O-[(3R)-3-hydroxyacyl]-alpha-D-glucosamine + a (3R)-hydroxyacyl-[ACP] = a UDP-2-N,3-O-bis[(3R)-3-hydroxyacyl]-alpha-D-glucosamine + holo-[ACP] + H(+)
- LpxB, Lipid A disaccharide synthetase (COG0763; EC 2.4.1.182): FHY55_RS10665 (WP_140014176.1, 384 aa)
  a lipid X + a UDP-2-N,3-O-bis[(3R)-3-hydroxyacyl]-alpha-D-glucosamine = a lipid A disaccharide + UDP + H(+)
- LpxK, Tetraacyldisaccharide-1-P 4'-kinase (Lipid A 4'-kinase) (COG1663; EC 2.7.1.130): FHY55_RS02115 (WP_140012614.1, 326 aa)
  a lipid A disaccharide + ATP = a lipid IVA + ADP + H(+)
- KdsA, 3-deoxy-D-manno-octulosonic acid (KDO) 8-phosphate synthase (COG2877; EC 2.5.1.55): FHY55_RS07475 (WP_140013590.1, 272 aa)
  D-arabinose 5-phosphate + phosphoenolpyruvate + H2O = 3-deoxy-alpha-D-manno-2-octulosonate-8-phosphate + phosphate
- KdsB, CMP-2-keto-3-deoxyoctulosonic acid synthetase (COG1212; EC 2.7.7.38): FHY55_RS01185 (WP_140012446.1, 266 aa)
  3-deoxy-alpha-D-manno-oct-2-ulosonate + CTP = CMP-3-deoxy-beta-D-manno-octulosonate + diphosphate
- KdtA, 3-deoxy-D-manno-octulosonic-acid transferase (COG1519; EC 2.4.99.12;EC 2.4.99.13): FHY55_RS02120 (WP_140012615.1, 408 aa), FHY55_RS15380 (WP_168223023.1, 424 aa)
  a lipid IVA + CMP-3-deoxy-beta-D-manno-octulosonate = an alpha-Kdo-(2->6)-lipid IVA + CMP + H(+); an alpha-Kdo-(2->6)-lipid IVA + CMP-3-deoxy-beta-D-manno-octulosonate = an alpha-Kdo-(2->4)-alpha-Kdo-(2->6)-lipid IVA + CMP + H(+)
- LpxP, Palmitoleoyl-ACP: Kdo2-lipid-IV acyltransferase (COG1560; EC 2.3.1.242): FHY55_RS09530 (WP_140013971.1, 295 aa)
  (9Z)-hexadecenoyl-[ACP] + alpha-Kdo-(2->4)-alpha-Kdo-(2->6)-lipid IVA (E. coli) = (9Z)-hexadecenoyl-(Kdo)2-lipid IVA (E. coli) + holo-[ACP]

Pathway or system: Lipid A biosynthesis.
